myxol-2' fucoside biosynthesis in Paragemmobacter aquarius
Subsystem of Gemmobacter-aquarius (paromita98/RECONSTRUCTION-OF-GENOME-SCALE-METABOLIC-MODEL), a genome-scale metabolic model of Paragemmobacter aquarius. It holds 8 reactions and 1 gene.

reaction | equation | compartment | EC | gene rule | PMID
rxn07347_c0: lycopene hydro-lyase (1-hydroxy-1,2-dihydrolycopene-forming) | H2O + gamma-Carotene -> 1'-Hydroxy-gamma-carotene | cytosol | 4.2.1.131 | NZ_CP028918_1_1136105_1135275 | -
rxn07350_c0: lycopene hydro-lyase (1-hydroxy-1,2-dihydrolycopene-forming) | H2O + Lycopene -> Rhodopin | cytosol | 4.2.1.131 | NZ_CP028918_1_1136105_1135275 | -
rxn07353_c0: lycopene hydro-lyase (1-hydroxy-1,2-dihydrolycopene-forming) | H2O + Anhydrorhodovibrin <-> Rhodovibrin | cytosol | 4.2.1.131 | NZ_CP028918_1_1136105_1135275 | -
rxn07359_c0: lycopene hydro-lyase (1-hydroxy-1,2-dihydrolycopene-forming) | H2O + 3,4-Dihydroanhydrorhodovibrin <-> 3',4'-Dihydrorhodovibrin | cytosol | 4.2.1.131 | NZ_CP028918_1_1136105_1135275 | -
rxn07363_c0: lycopene hydro-lyase (1-hydroxy-1,2-dihydrolycopene-forming) | H2O + Neurosporene -> Chloroxanthin | cytosol | 4.2.1.131 | NZ_CP028918_1_1136105_1135275 | -
rxn07367_c0: lycopene hydro-lyase (1-hydroxy-1,2-dihydrolycopene-forming) | H2O + Spheroidene <-> Hydroxyspheroidene | cytosol | 4.2.1.131 | NZ_CP028918_1_1136105_1135275 | -
rxn07370_c0: lycopene hydro-lyase (1-hydroxy-1,2-dihydrolycopene-forming) | H2O + Spheroidenone <-> Hydroxyspheroidenone | cytosol | 4.2.1.131 | NZ_CP028918_1_1136105_1135275 | -
rxn07374_c0: lycopene hydro-lyase (1-hydroxy-1,2-dihydrolycopene-forming) | H2O + Chlorobactene -> Hydroxychlorobactene | cytosol | 4.2.1.131 | NZ_CP028918_1_1136105_1135275 | -